ATP-dependent chromatin remodeling - Brassica rapa (field mustard)
KEGG pathway brp03082
Organism: Brassica rapa (field mustard) (Eukaryotes > Plants > Eudicots > Mustard family)
Genes are placed on KEGG's reference pathway by orthology. The organism may not use every step.
Class: Genetic Information Processing > Chromosome

Genes:
- 103845818: ISWI chromatin-remodeling complex ATPase CHR17 [K11654; EC 5.6.2.-]
- 103849978: ISWI chromatin-remodeling complex ATPase CHR11 [K11654; EC 5.6.2.-]
- 103854480: ISWI chromatin-remodeling complex ATPase CHR11 [K11654; EC 5.6.2.-]
- 103829668: DNA polymerase epsilon subunit 3 [K02326; EC 2.7.7.7]
- 103845251: histone-binding protein MSI1 [K10752]
- 103846012: WD-40 repeat-containing protein MSI2 [K10752]
- 103849259: WD-40 repeat-containing protein MSI4 [K10752]
- 103853344: WD-40 repeat-containing protein MSI5 [K10752]
- 103851650: histone-binding protein MSI1-like [K10752]
- 103837783: WD-40 repeat-containing protein MSI2 [K10752]
- 103842638: WD-40 repeat-containing protein MSI4 [K10752]
- 103837963: WD-40 repeat-containing protein MSI4 [K10752]
- 103856707: histone-binding protein MSI1 [K10752]
- 103842207: CHD3-type chromatin-remodeling factor PICKLE [K11643; EC 5.6.2.-]
- 103851409: CHD3-type chromatin-remodeling factor PICKLE [K11643; EC 5.6.2.-]
- 103851420: CHD3-type chromatin-remodeling factor CHR7 isoform X3 [K11643; EC 5.6.2.-]
- HD1 (103850038): histone deacetylase 19 [K06067; EC 3.5.1.98]
- 103873661: histone deacetylase 9 [K06067; EC 3.5.1.98]
- 103873731: histone deacetylase 6 [K06067; EC 3.5.1.98]
- 103873162: histone deacetylase 7-like [K06067; EC 3.5.1.98]
- 103873565: histone deacetylase 7-like isoform X2 [K06067; EC 3.5.1.98]
- 103837453: histone deacetylase 6 [K06067; EC 3.5.1.98]
- 103873164: histone deacetylase 7 [K06067; EC 3.5.1.98]
- 103866259: ATP-dependent helicase BRM isoform X1 [K11647; EC 5.6.2.-]
- 103858197: ATP-dependent helicase BRM [K11647; EC 5.6.2.-]
- 103869676: chromatin structure-remodeling complex protein BSH [K11648]
- LOC103866358 (103866358): SWI/SNF complex subunit SWI3A [K11649]
- LOC103837926 (103837926): SWI/SNF complex subunit SWI3D [K11649]
- LOC103873013 (103873013): SWI/SNF complex subunit SWI3C [K11649]
- LOC103834415 (103834415): SWI/SNF complex subunit SWI3D [K11649]
- LOC103835734 (103835734): SWI/SNF complex subunit SWI3C [K11649]
- LOC103865284 (103865284): SWI/SNF complex subunit SWI3B [K11649]
- LOC103858250 (103858250): SWI/SNF complex subunit SWI3A [K11649]
- 103846505: SWI/SNF complex component SNF12 homolog [K11650]
- 103856064: SWI/SNF complex component SNF12 homolog [K11650]
- 103835906: actin-related protein 4 isoform X1 [K11340]
- 103872651: actin-related protein 4 isoform X1 [K11340]
- 103832095: bromodomain-containing protein 9 [K22184]
- 103835784: transcription factor GTE4 [K22184]
- 103872856: bromodomain-containing protein 9 [K22184]
- 103841637: chromatin-remodeling ATPase INO80 [K11665; EC 5.6.2.-]
- 103863052: chromatin-remodeling ATPase INO80 [K11665; EC 5.6.2.-]
- 103844367: uncharacterized protein LOC103844367 [K11667]
- 103853645: chromatin-remodeling complex subunit ies6 [K11667]
- 103873402: uncharacterized protein LOC103873402 [K11671]
- 103831062: ubiquitin carboxyl-terminal hydrolase 2 [K05610; EC 3.4.19.12]
- 117131604: ubiquitin carboxyl-terminal hydrolase [K05610; EC 3.4.19.12]
- 117131605: ubiquitin carboxyl-terminal hydrolase [K05610; EC 3.4.19.12]
- 117132575: ubiquitin carboxyl-terminal hydrolase [K05610; EC 3.4.19.12]
- 103845554: ruvB-like protein 1 [K04499; EC 5.6.2.4]
- 103856511: ruvB-like protein 1 [K04499; EC 5.6.2.4]
- 103851434: ruvB-like protein 1 [K04499; EC 5.6.2.4]
- 103874033: ruvB-like 2 [K11338; EC 5.6.2.3]
- 103870253: actin-related protein 5 [K11672]
- 103848823: actin-related protein 9 [K11673]
- 103870222: protein PHOTOPERIOD-INDEPENDENT EARLY FLOWERING 1 isoform X2 [K11661; EC 5.6.2.-]
- 103843807: SWR1-complex protein 4 isoform X1 [K11324]
- 103866395: SWR1-complex protein 4 isoform X2 [K11324]
- 103827787: transcription initiation factor TFIID subunit 14b isoform X1 [K11341]
- 103828439: transcription initiation factor TFIID subunit 14 isoform X1 [K11341]
- 103867259: SWR1 complex subunit 2 [K11664]
- 103844917: histone H2A.6 [K11251]
- 103868592: probable histone H2A.1 [K11251]
- 103869292: probable histone H2A.2 [K11251]
- 103840638: probable histone H2A variant 3 [K11251]
- 103866954: probable histone H2A.3 [K11251]
- 103835846: probable histone H2A.2 [K11251]
- 103845409: probable histone H2A.7 [K11251]
- 103832842: probable histone H2A.1 [K11251]
- 103836372: probable histone H2AXa [K11251]
- 103841363: histone H2A variant 1 [K11251]
- 103850452: probable histone H2A.4 [K11251]
- 103829983: histone H2A variant 1 [K11251]
- 103851537: probable histone H2A.7 [K11251]
- 103871193: probable histone H2A variant 3 [K11251]
- 103843373: probable histone H2AXb [K11251]
- 103871626: probable histone H2AXa [K11251]
- 103854667: probable histone H2A.5 [K11251]
- 103874518: probable histone H2A.5 [K11251]
- 103837172: probable histone H2A.5 [K11251]
- 103856597: probable histone H2A.7 [K11251]
- 103863224: histone H2A variant 1 [K11251]
- 103857819: probable histone H2A variant 2 [K11251]
- 103868480: probable histone H2A variant 3 [K11251]
- 103832540: actin-related protein 6 [K11662]
- 103845271: SWR1 complex subunit 6 [K11663]
- 103856689: SWR1 complex subunit 6 [K11663]
- LOC103871184 (103871184): transformation/transcription domain-associated protein [K08874]
- LOC103874096 (103874096): transformation/transcription domain-associated protein [K08874]
- LOC103837832 (103837832): transformation/transcription domain-associated protein-like isoform X1 [K08874]
- 103843740: protein MRG2 [K11339]
- 103861562: protein MRG1 [K11339]
- 103853160: uncharacterized protein LOC103853160 isoform X1 [K11322]
- 103830501: uncharacterized protein LOC103830501 isoform X1 [K11322]
- 103832378: uncharacterized protein LOC103832378 [K11322]
- 103863523: chromatin modification-related protein MEAF6 isoform X1 [K11344]
